Organism: Magnolia biondii
Source: MapMan bin assignment (PLAZA 5.0)

Genes assigned to this bin (13):
MBI01_g34154_MAGBIO, MBI01_g46757_MAGBIO, MBI03_g28526_MAGBIO, MBI05_g16282_MAGBIO, MBI11_g07708_MAGBIO, MBI11_g07840_MAGBIO, MBI11_g44433_MAGBIO, MBI13_g05936_MAGBIO, MBI15_g07478_MAGBIO, MBI16_g26721_MAGBIO, MBI16_g26722_MAGBIO, MBI18_g20608_MAGBIO, MBI19_g24059_MAGBIO

MapMan bin: Enzyme classification > EC_1 oxidoreductases > EC_1.2 oxidoreductase acting on aldehyde or oxo group of donor
Identifier: 50.1.2
Parent bin: Enzyme classification > EC_1 oxidoreductases
